Mycolic acid biosynthesis - Zymobacter palmae
KEGG pathway zpl00074
Organism: Zymobacter palmae (Prokaryotes > Bacteria > other Gammaproteobacteria > Zymobacter)
Derived from the reference map by orthology, which does not show that the pathway is active here.
Class: Metabolism > Lipid metabolism

Reactions
Malonyl-CoA + Acyl-carrier protein => Malonyl-[acyl-carrier protein]. Malonyl-CoA + Acyl-carrier protein <=> CoA + Malonyl-[acyl-carrier protein] (R01626, EC 2.3.1.39). Catalysed by [acyl-carrier-protein] S-malonyltransferase: ZBT109_1982.
Apo-[acyl-carrier protein] => Acyl-carrier protein. CoA + Apo-[acyl-carrier protein] <=> Adenosine 3',5'-bisphosphate + Acyl-carrier protein (R01625, EC 2.7.8.7). Catalysed by enterobactin synthetase component D / holo-[acyl-carrier protein] synthase: ZBT109_0863.

Other genes on the map
ZBT109_0369: acyl carrier protein [K02078]
ZBT109_1980: acyl carrier protein [K02078]
